# Protein homeostasis > proteolysis > metallopeptidase activities > FtsH endopeptidase activities > FtsH plastidial protease complexes > component FtsH1/2/5/6/8

Organism: Oryza brachyantha
Source: MapMan bin assignment (PLAZA 5.0)

Genes assigned to this bin (3):
- LOC102706486 (ATP-dependent zinc metalloprotease FTSH 6, chloroplastic)
- LOC102706852 (ATP-dependent zinc metalloprotease FTSH 2, chloroplastic)
- OB06G35700

Identifier: 19.4.5.8.2.1
Parent bin: Protein homeostasis > proteolysis > metallopeptidase activities > FtsH endopeptidase activities > FtsH plastidial protease complexes
